A KEGG organism pathway
Organism: Aspergillus niger (black aspergilli) (Eukaryotes > Fungi > Ascomycetes > Eurotiomycetes)
The steps and any description are KEGG's general ones. This genome's genes are matched to them by orthology.
Only part of this genome's gene assignments is listed here.

[Genes]
* An07g09990: uncharacterized protein [K03283]
* An12g06890: uncharacterized protein [K03283]
* An16g09260: uncharacterized protein [K03283]
* An16g09310: uncharacterized protein [K09567; EC 5.2.1.8]
* An14g04980: uncharacterized protein [K10599; EC 2.3.2.27]
* An14g06480: uncharacterized protein [K11096]
* An09g03480: uncharacterized protein [K12621]
* An01g12330: uncharacterized protein [K12626]
* An16g08380: uncharacterized protein [K12662]
* An08g01850: uncharacterized protein [K12811; EC 5.6.2.7]
* An18g03910: uncharacterized protein [K12815; EC 5.6.2.6]
* An18g03120: uncharacterized protein [K12820; EC 5.6.2.6]
* An08g02220: uncharacterized protein [K12821]
* An02g05400: uncharacterized protein [K12828]
* An08g09010: uncharacterized protein [K12830]
* An15g01400: uncharacterized protein [K12846]
* An02g13880: uncharacterized protein [K12860]
* An18g05490: uncharacterized protein [K12861]
* An08g02800: uncharacterized protein [K12862]
* An18g02480: uncharacterized protein [K12867]
* An08g02000: uncharacterized protein [K12869]
* An08g00920: uncharacterized protein [K12871]
* An14g01580: uncharacterized protein [K12872]
* An14g00500: uncharacterized protein [K12874]
* An14g00510: uncharacterized protein [K12878]
* An01g07460: uncharacterized protein [K12880]
* An02g06570: uncharacterized protein [K13095]
* An16g04660: uncharacterized protein [K28450]

This pathway is Spliceosome - Aspergillus niger (black aspergilli).
KEGG pathway ang03040
Class: Genetic Information Processing > Transcription
